Organism: Helicocarpus griseus UAMH5409. Proteins placed by automatic annotation (unreviewed entries).

Sub-pathway: (R)-mevalonate from acetyl-CoA
Step 3 of 3: hydroxymethylglutaryl-CoA reductase (NADPH) (EC 1.1.1.34). Genes: AJ79_04287 (A0A2B7XUK9)
  (R)-mevalonate + 2 NADP(+) + CoA = (3S)-3-hydroxy-3-methylglutaryl-CoA + 2 NADPH + 2 H(+) [RHEA:15989]

Pathway: (R)-mevalonate biosynthesis (metabolic intermediate biosynthesis) in Helicocarpus griseus UAMH5409.
